One subsystem of phaeogem Pleurocladia lacustris, a genome-scale metabolic model of Pleurocladia lacustris: 8 reactions and 48 genes.

1. CDPREDUCT-RXN
   CDP + a reduced thioredoxin → dCDP + an oxidized thioredoxin + H2O  (cytosol)
   Genes: (P_lacustris_contig398_9938_1) or (P_lacustris_contig412_10194_1) or (P_lacustris_contig747_14085_1) or (P_lacustris_contig658_13174_1) or (P_lacustris_contig118_1377_1) or (P_lacustris_contig1894_5234_1) or (P_lacustris_contig26_7808_1) or (P_lacustris_contig87_15182_1) or (P_lacustris_contig1043_434_1) or (P_lacustris_contig658_13174_1 and P_lacustris_contig1894_5234_1) or (P_lacustris_contig747_14085_1 and P_lacustris_contig87_15182_1) or (P_lacustris_contig1894_5235_1) or (P_lacustris_contig398_9939_1)

2. ATP:nucleoside-diphosphate phosphatransferase
   ATP + dCDP → ADP + dCTP  (cytosol)
   Genes: (P_lacustris_contig155_3640_1) or (P_lacustris_contig43_10411_1) or (P_lacustris_contig1894_5234_1) or (P_lacustris_contig658_13174_1) or (P_lacustris_contig721_13840_1) or (P_lacustris_contig1054_504_1) or (P_lacustris_contig212_6217_1) or (P_lacustris_contig1625_4030_1) or (P_lacustris_contig1355_2514_1) or (P_lacustris_contig259_7769_1) or (P_lacustris_contig212_6218_1) or (P_lacustris_contig226_6735_1) or (P_lacustris_contig927_15695_1) or (P_lacustris_contig672_13333_1) or (P_lacustris_contig658_13174_1 and P_lacustris_contig1894_5234_1) or (P_lacustris_contig1894_5235_1) or (P_lacustris_contig398_9938_1) or (P_lacustris_contig398_9939_1)

3. UDPREDUCT-RXN
   UDP + a reduced thioredoxin → dUDP + an oxidized thioredoxin + H2O  (cytosol)
   Genes: (P_lacustris_contig1894_5235_1) or (P_lacustris_contig1894_5234_1) or (P_lacustris_contig747_14085_1) or (P_lacustris_contig118_1377_1) or (P_lacustris_contig412_10194_1) or (P_lacustris_contig398_9939_1) or (P_lacustris_contig26_7808_1) or (P_lacustris_contig658_13174_1) or (P_lacustris_contig1043_434_1) or (P_lacustris_contig398_9938_1) or (P_lacustris_contig87_15182_1) or (P_lacustris_contig747_14085_1 and P_lacustris_contig87_15182_1) or (P_lacustris_contig658_13174_1 and P_lacustris_contig1894_5234_1)

4. ATP:nucleoside-diphosphate phosphatransferase
   ATP + dUDP → ADP + dUTP  (cytosol)
   Genes: (P_lacustris_contig721_13840_1) or (P_lacustris_contig212_6217_1) or (P_lacustris_contig43_10411_1) or (P_lacustris_contig658_13174_1) or (P_lacustris_contig672_13333_1) or (P_lacustris_contig1355_2514_1) or (P_lacustris_contig1054_504_1) or (P_lacustris_contig658_13174_1 and P_lacustris_contig1894_5234_1) or (P_lacustris_contig1625_4030_1) or (P_lacustris_contig155_3640_1) or (P_lacustris_contig1894_5234_1) or (P_lacustris_contig1894_5235_1) or (P_lacustris_contig398_9938_1) or (P_lacustris_contig398_9939_1) or (P_lacustris_contig927_15695_1) or (P_lacustris_contig259_7769_1) or (P_lacustris_contig212_6218_1) or (P_lacustris_contig226_6735_1)

5. nucleotide diphosphatase
   dUTP + H2O → H+ + dUMP + diphosphate  (cytosol)
   Genes: (P_lacustris_contig541_11839_1) or (P_lacustris_contig2263_6748_1) or (P_lacustris_contig40_10014_1) or (P_lacustris_contig187_5137_1) or (P_lacustris_contig653_13123_1) or (P_lacustris_contig975_16066_1) or (P_lacustris_contig676_13365_1) or (P_lacustris_contig1061_562_1) or (P_lacustris_contig153_3555_1) or (P_lacustris_contig975_16062_1) or (P_lacustris_contig11_804_1) or (P_lacustris_contig127_1955_1) or (P_lacustris_contig84_14930_1) or (P_lacustris_contig782_14420_1) or (P_lacustris_contig730_13935_1) or (P_lacustris_contig118_1354_1) or (P_lacustris_contig318_8807_1) or (P_lacustris_contig15_3364_1) or (P_lacustris_contig554_11969_1) or (P_lacustris_contig210_6135_1)

6. 5,10-Methylenetetrahydrofolate:dUMP C-methyltransferase
   a 5,10-methylenetetrahydrofolate + dUMP → dTMP + a 7,8-dihydrofolate  (cytosol)
   Genes: (P_lacustris_contig1680_4315_1) or (P_lacustris_contig27_8026_1) or (P_lacustris_contig180_4880_1) or (P_lacustris_contig516_11535_1)

7. ATP:dTMP phosphotransferase
   ATP + dTMP → ADP + dTDP  (cytosol)
   Genes: P_lacustris_contig440_10556_1

8. ATP:nucleoside-diphosphate phosphatransferase
   ATP + dTDP → dTTP + ADP  (cytosol)
   Genes: (P_lacustris_contig672_13333_1) or (P_lacustris_contig658_13174_1) or (P_lacustris_contig43_10411_1) or (P_lacustris_contig212_6217_1) or (P_lacustris_contig1355_2514_1) or (P_lacustris_contig1894_5235_1) or (P_lacustris_contig1894_5234_1) or (P_lacustris_contig1054_504_1) or (P_lacustris_contig721_13840_1) or (P_lacustris_contig1625_4030_1) or (P_lacustris_contig398_9939_1) or (P_lacustris_contig398_9938_1) or (P_lacustris_contig927_15695_1) or (P_lacustris_contig155_3640_1) or (P_lacustris_contig259_7769_1) or (P_lacustris_contig212_6218_1) or (P_lacustris_contig226_6735_1) or (P_lacustris_contig658_13174_1 and P_lacustris_contig1894_5234_1)

Genes: P_lacustris_contig398_9938_1, P_lacustris_contig412_10194_1, P_lacustris_contig747_14085_1, P_lacustris_contig658_13174_1, P_lacustris_contig118_1377_1, P_lacustris_contig1894_5234_1, P_lacustris_contig26_7808_1, P_lacustris_contig87_15182_1, P_lacustris_contig1043_434_1, P_lacustris_contig1894_5235_1, P_lacustris_contig398_9939_1, P_lacustris_contig155_3640_1, P_lacustris_contig43_10411_1, P_lacustris_contig721_13840_1, P_lacustris_contig1054_504_1, P_lacustris_contig212_6217_1, P_lacustris_contig1625_4030_1, P_lacustris_contig1355_2514_1, P_lacustris_contig259_7769_1, P_lacustris_contig212_6218_1, P_lacustris_contig226_6735_1, P_lacustris_contig927_15695_1, P_lacustris_contig672_13333_1, P_lacustris_contig440_10556_1, P_lacustris_contig541_11839_1, P_lacustris_contig2263_6748_1, P_lacustris_contig40_10014_1, P_lacustris_contig187_5137_1, P_lacustris_contig653_13123_1, P_lacustris_contig975_16066_1, P_lacustris_contig676_13365_1, P_lacustris_contig1061_562_1, P_lacustris_contig153_3555_1, P_lacustris_contig975_16062_1, P_lacustris_contig11_804_1, P_lacustris_contig127_1955_1, P_lacustris_contig84_14930_1, P_lacustris_contig782_14420_1, P_lacustris_contig730_13935_1, P_lacustris_contig118_1354_1, P_lacustris_contig318_8807_1, P_lacustris_contig15_3364_1, P_lacustris_contig554_11969_1, P_lacustris_contig210_6135_1, P_lacustris_contig1680_4315_1, P_lacustris_contig27_8026_1, P_lacustris_contig180_4880_1, P_lacustris_contig516_11535_1

Subsystem: pyrimidine deoxyribonucleotides de novo biosynthesis I